Organism: Paenibacillus piri. Proteins placed by automatic annotation (unreviewed entries).

Member: molybdopterin molybdotransferase (EC 2.10.1.1). Genes: E1757_17495 (A0A4R5KKV7), E1757_31480 (A0A4V2ZS55)
  adenylyl-molybdopterin + molybdate = Mo-molybdopterin + AMP + H(+) [RHEA:35047]
Member: GTP 3',8-cyclase (EC 4.1.99.22). Genes: moaA (E1757_21085, A0A4R5KJN7)
  GTP + AH2 + S-adenosyl-L-methionine = (8S)-3',8-cyclo-7,8-dihydroguanosine 5'-triphosphate + 5'-deoxyadenosine + L-methionine + A + H(+) [RHEA:49576]
Member: cyclic pyranopterin monophosphate synthase (EC 4.6.1.17). Genes: moaC (E1757_17485, A0A4R5KKU9)
  (8S)-3',8-cyclo-7,8-dihydroguanosine 5'-triphosphate = cyclic pyranopterin phosphate + diphosphate [RHEA:49580]
Other members. Genes: E1757_17490 (A0A4R5KLV3)

Pathway: molybdopterin biosynthesis (cofactor biosynthesis) in Paenibacillus piri.
